# Solute transport > carrier-mediated transport > DMT superfamily

Organism: Oryza brachyantha
Source: MapMan bin assignment (PLAZA 5.0)

Solute transport > carrier-mediated transport > DMT superfamily > NST-TPT group (47):
- OB06G27530
- OB12G13270
- OB12G12450
- LOC102703331 (phosphoenolpyruvate/phosphate translocator 1, chloroplastic)
- LOC102709269 (CMP-sialic acid transporter 4)
- OB02G40620
- OB01G14470
- LOC102718549 (glucose-6-phosphate/phosphate translocator 2, chloroplastic-like)
- LOC102706611 (UDP-rhamnose/UDP-galactose transporter 6-like)
- LOC102711207 (CMP-sialic acid transporter 3)
- LOC102713100 (CMP-sialic acid transporter 2)
- LOC102703812 (UDP-xylose transporter 3)
- LOC102703306 (UDP-rhamnose/UDP-galactose transporter 6-like)
- OB08G10640
- OB05G11580
- OB08G12350
- LOC102702569 (UDP-galactose/UDP-glucose transporter 7)
- OB05G11120
- OB01G44270
- OB07G22430
- OB03G23220
- LOC102699574 (GDP-mannose transporter GONST3)
- OB05G14620
- LOC102703020 (probable sugar phosphate/phosphate translocator At1g48230)
- OB05G17470
- LOC102708869 (UDP-rhamnose/UDP-galactose transporter 6-like)
- OB01G19010
- OB05G28850
- LOC102721232 (UDP-galactose transporter 1-like)
- LOC102709996 (UDP-N-acetylglucosamine transporter ROCK1)
- LOC102715869 (UDP-rhamnose/UDP-galactose transporter 2-like)
- LOC102701417 (CMP-sialic acid transporter 5)
- LOC102706483 (UDP-xylose transporter 1-like)
- LOC102708733 (UDP-galactose transporter 1-like)
- LOC102722897 (UDP-xylose transporter 1-like)
- OB03G46530
- OB09G13460
- LOC102713687 (probable sugar phosphate/phosphate translocator At2g25520)
- LOC102715649 (UDP-galactose/UDP-glucose transporter 2-like)
- LOC102702850 (UDP-xylose transporter 3-like)
- LOC102708310 (UDP-N-acetylglucosamine transporter UGNT1)
- LOC102719079 (UDP-xylose transporter 1-like)
- OB08G20040
- LOC102709480 (glucose-6-phosphate/phosphate translocator 2, chloroplastic-like)
- LOC102704438 (GDP-fucose transporter 1-like)
- LOC102721851 (CMP-sialic acid transporter 1)
- LOC102710690 (UDP-galactose transporter 1-like)

Solute transport > carrier-mediated transport > DMT superfamily > nucleobase cation transporter (UPS) (4):
LOC102702899 LOC102703173 OB12G20780 OB12G20790

Solute transport > carrier-mediated transport > DMT superfamily > glutathione transporter (CLT) (3):
LOC102712321 LOC102717885 OB01G53480

Solute transport > carrier-mediated transport > DMT superfamily > solute transporter (NIPA) (12):
- LOC102716969 (probable magnesium transporter NIPA6)
- LOC102715702 (probable magnesium transporter NIPA4)
- LOC102705900 (probable magnesium transporter NIPA2)
- LOC102721125 (probable magnesium transporter NIPA4)
- LOC102710927 (probable magnesium transporter NIPA6)
- OB06G35310
- LOC102704844 (probable magnesium transporter NIPA9)
- LOC102703685 (probable magnesium transporter NIPA6)
- LOC102699313 (probable magnesium transporter NIPA4)
- LOC102712076 (probable magnesium transporter NIPA4)
- LOC102705043 (probable magnesium transporter NIPA8)
- LOC102713711 (probable magnesium transporter NIPA2)

Solute transport > carrier-mediated transport > DMT superfamily > solute transporter (UmamiT) (45):
- OB02G40790
- LOC102721141 (WAT1-related protein At3g30340-like)
- LOC102706786 (WAT1-related protein At3g18200-like)
- LOC102715053 (WAT1-related protein At5g64700-like)
- OB01G22200
- LOC102708542 (WAT1-related protein At5g64700-like)
- OB09G17580
- LOC102700345 (WAT1-related protein At3g30340-like)
- LOC102703141 (WAT1-related protein At1g09380-like)
- LOC102703560 (WAT1-related protein At5g45370-like)
- OB01G28720
- OB01G22220
- OB09G17590
- OB06G10530
- LOC102709882 (WAT1-related protein At5g64700-like)
- LOC102716989 (WAT1-related protein At5g64700-like)
- LOC102709959 (WAT1-related protein At5g64700-like)
- LOC102712183 (WAT1-related protein At3g45870-like)
- LOC102702502 (WAT1-related protein At3g02690, chloroplastic)
- OB0045G10010
- OB01G16860
- OB03G13910
- LOC102706705 (WAT1-related protein At5g64700-like)
- LOC102713396 (WAT1-related protein At4g30420-like)
- OB08G30520
- OB01G16850
- LOC102720711 (WAT1-related protein At5g47470)
- LOC102700208 (WAT1-related protein At3g30340-like)
- OB05G10510
- LOC102713852 (WAT1-related protein At4g08290-like)
- LOC102714237 (WAT1-related protein At5g07050)
- LOC102712998 (WAT1-related protein At1g21890-like)
- OB05G24190
- OB0037G10150
- OB04G37460
- LOC102710160 (WAT1-related protein At5g64700-like)
- LOC102719893 (WAT1-related protein At4g30420-like)
- LOC102711976 (WAT1-related protein At5g07050-like)
- OB02G10880
- LOC102708816 (WAT1-related protein At5g64700-like)
- LOC102714641 (WAT1-related protein At1g09380-like)
- OB08G21770
- LOC102721236 (WAT1-related protein At3g18200-like)
- LOC102700063 (WAT1-related protein At3g30340-like)
- LOC102700492 (WAT1-related protein At3g30340-like)

Solute transport > carrier-mediated transport > DMT superfamily > organic cation transporter (PUP) (13):
LOC102706038, LOC102708006, LOC102713301, LOC102714497, LOC102715020, LOC102719176, LOC102719376, LOC102722957, OB03G16550, OB04G30170, OB09G19890, OB09G19900, OB09G25290

Solute transport > carrier-mediated transport > DMT superfamily > solute transporter (TPPT) (7):
LOC102703491, LOC102707123, LOC102708709, LOC102714098, LOC102714470, OB08G28860, OB09G22830

Identifier: 24.2.1
Parent bin: Solute transport > carrier-mediated transport
Child terms with annotated genes: Solute transport > carrier-mediated transport > DMT superfamily > NST-TPT group (47); Solute transport > carrier-mediated transport > DMT superfamily > nucleobase cation transporter (UPS) (4); Solute transport > carrier-mediated transport > DMT superfamily > glutathione transporter (CLT) (3); Solute transport > carrier-mediated transport > DMT superfamily > solute transporter (NIPA) (12); Solute transport > carrier-mediated transport > DMT superfamily > solute transporter (UmamiT) (45); Solute transport > carrier-mediated transport > DMT superfamily > organic cation transporter (PUP) (13); Solute transport > carrier-mediated transport > DMT superfamily > solute transporter (TPPT) (7)
